1,6-anhydro-N-acetylmuramate degradation in Granulicatella adiacens ATCC 49175

Class: Amino-sugar metabolism. Proteins placed by automatic annotation (unreviewed entries).

Member: anhydro-N-acetylmuramic acid kinase (EC 2.7.1.170). Genes: anmK (HMPREF0444_1382, C8NHI7)
  1,6-anhydro-N-acetyl-beta-muramate + ATP + H2O = N-acetyl-D-muramate 6-phosphate + ADP + H(+) [RHEA:24952]
